Fatty acid beta-oxidation in Pitta sordida

Class: Lipid metabolism. Proteins placed by automatic annotation (unreviewed entries).

Member: carnitine O-palmitoyltransferase (EC 2.3.1.21). Genes: Cpt1a (PITSOR_R01437, A0A851FBF3)
  (R)-carnitine + hexadecanoyl-CoA = O-hexadecanoyl-(R)-carnitine + CoA [RHEA:12661]
Member: carnitine O-palmitoyltransferase (EC 2.3.1.21); carnitine O-octanoyltransferase (EC 2.3.1.137). Genes: Cpt2 (PITSOR_R13809, A0A851F6B2)
  (R)-carnitine + hexadecanoyl-CoA = O-hexadecanoyl-(R)-carnitine + CoA [RHEA:12661]
  octanoyl-CoA + (R)-carnitine = O-octanoyl-(R)-carnitine + CoA [RHEA:17177]
  4,8-dimethylnonanoyl-CoA + (R)-carnitine = O-4,8-dimethylnonanoyl-(R)-carnitine + CoA [RHEA:44860]
  (9Z)-tetradecenoyl-CoA + (R)-carnitine = O-(9Z)-tetradecenoyl-(R)-carnitine + CoA [RHEA:44848]
  decanoyl-CoA + (R)-carnitine = O-decanoyl-(R)-carnitine + CoA [RHEA:44828]
  (R)-carnitine + octadecanoyl-CoA = O-octadecanoyl-(R)-carnitine + CoA [RHEA:44840]
  dodecanoyl-CoA + (R)-carnitine = O-dodecanoyl-R-carnitine + CoA [RHEA:40279]
  eicosanoyl-CoA + (R)-carnitine = O-eicosanoyl-(R)-carnitine + CoA [RHEA:44844]
  tetradecanoyl-CoA + (R)-carnitine = O-tetradecanoyl-(R)-carnitine + CoA [RHEA:44832]
  (5Z)-tetradecenoyl-CoA + (R)-carnitine = O-(5Z)-tetradecenoyl-(R)-carnitine + CoA [RHEA:44852]
  (R)-carnitine + (9Z)-octadecenoyl-CoA = O-(9Z)-octadecenoyl-(R)-carnitine + CoA [RHEA:44856]
Member: carnitine O-octanoyltransferase (EC 2.3.1.137). Genes: Crot (PITSOR_R11106, A0A851EVX9)
  octanoyl-CoA + (R)-carnitine = O-octanoyl-(R)-carnitine + CoA [RHEA:17177]
  4,8-dimethylnonanoyl-CoA + (R)-carnitine = O-4,8-dimethylnonanoyl-(R)-carnitine + CoA [RHEA:44860]
